Tricarboxylic acid cycle in Paenilisteria rustica

Class: Carbohydrate metabolism. Proteins placed by automatic annotation (unreviewed entries).

Sub-pathway: (S)-malate from fumarate
Step 1 of 1: fumarate hydratase (EC 4.2.1.2). Genes: fumC (HPK16_06050, A0A7W1T5J3)
  (S)-malate = fumarate + H2O [RHEA:12460]

Sub-pathway: isocitrate from oxaloacetate
Step 1 of 2: citrate synthase (unknown stereospecificity) (EC 2.3.3.16); citrate (Si)-synthase (EC 2.3.3.1). Genes: citZ (HPK16_02130, A0A7W1YF13)
  oxaloacetate + acetyl-CoA + H2O = citrate + CoA + H(+) [RHEA:16845]
Step 2 of 2: aconitate hydratase (EC 4.2.1.3). Genes: acnA (HPK16_08930, A0A7W1T6M1)
  citrate = D-threo-isocitrate [RHEA:10336]
